# Peroxisome - Aequorivita sublithincola
KEGG pathway asl04146
Organism: Aequorivita sublithincola (Prokaryotes > Bacteria > Bacteroidota > Aequorivita)
Genes are placed on KEGG's reference pathway by orthology. The organism may not use every step.
Class: Cellular Processes > Transport and catabolism

[Genes]
  Aeqsu_3023: AMP-forming long-chain acyl-CoA synthetase [K01897; EC 6.2.1.3]
  Aeqsu_1675: mevalonate kinase [K00869; EC 2.7.1.36]
  Aeqsu_0264: isocitrate dehydrogenase, NADP-dependent, monomeric type [K00031; EC 1.1.1.42]
  Aeqsu_0312: isopropylmalate/homocitrate/citramalate synthase [K01640; EC 4.1.3.4]
  Aeqsu_3128: catalase [K03781; EC 1.11.1.6]
  Aeqsu_3051: Cu/Zn superoxide dismutase [K04565; EC 1.15.1.1]
  Aeqsu_1072: superoxide dismutase [K04564; EC 1.15.1.1]
